phaeogem Schizocladia ischiensis: reactive oxygen species degradation
Organism: Schizocladia ischiensis
4 reactions and 27 genes.

- 2 hydrogen peroxide => 2 H2O + dioxygen in the cytosol. hydrogen-peroxide:hydrogen-peroxide oxidoreductase, encoded by (S_ischiensis_contig20_5897_1) or (S_ischiensis_contig54_15194_1) or (S_ischiensis_contig13_3156_1) or (S_ischiensis_contig26_8041_1) or (S_ischiensis_contig54_15194_1 and S_ischiensis_contig10_1301_1).
- 2 glutathione + hydrogen peroxide => glutathione disulfide + 2 H2O in the cytosol. Glutathione:hydrogen-peroxide oxidoreductase, encoded by (S_ischiensis_contig15_3516_1) or (S_ischiensis_contig73_18727_1) or (S_ischiensis_contig8_19747_1) or (S_ischiensis_contig76_18981_1) or (S_ischiensis_contig37_11282_1 and S_ischiensis_contig2_5516_1) or (S_ischiensis_contig72_18589_1) or (S_ischiensis_contig55_15389_1) or (S_ischiensis_contig3_9617_1) or (S_ischiensis_contig56_15497_1) or (S_ischiensis_contig63_17129_1 and S_ischiensis_contig63_17130_1) or (S_ischiensis_contig6_16534_1) or (S_ischiensis_contig15_3840_1 and S_ischiensis_contig29_8857_1) or (S_ischiensis_contig33_10295_1).
- hydrogen peroxide + Fe2+ => hydroxyl radical + OH- + Fe3+ in the cytosol. Fenton reaction, no gene assigned.
- 2 superoxide + 2 H+ => dioxygen + hydrogen peroxide in the cytosol. Superoxide:superoxide oxidoreductase, encoded by (S_ischiensis_contig5_14354_1) or (S_ischiensis_contig69_17914_1) or (S_ischiensis_contig2_5850_1) or (S_ischiensis_contig3_9051_1) or (S_ischiensis_contig33_10424_1) or (S_ischiensis_contig8_19327_1).

Genes: S_ischiensis_contig20_5897_1, S_ischiensis_contig54_15194_1, S_ischiensis_contig13_3156_1, S_ischiensis_contig26_8041_1, S_ischiensis_contig10_1301_1, S_ischiensis_contig15_3516_1, S_ischiensis_contig73_18727_1, S_ischiensis_contig8_19747_1, S_ischiensis_contig76_18981_1, S_ischiensis_contig37_11282_1, S_ischiensis_contig2_5516_1, S_ischiensis_contig72_18589_1, S_ischiensis_contig55_15389_1, S_ischiensis_contig3_9617_1, S_ischiensis_contig56_15497_1, S_ischiensis_contig63_17129_1, S_ischiensis_contig63_17130_1, S_ischiensis_contig6_16534_1, S_ischiensis_contig15_3840_1, S_ischiensis_contig29_8857_1, S_ischiensis_contig33_10295_1, S_ischiensis_contig5_14354_1, S_ischiensis_contig69_17914_1, S_ischiensis_contig2_5850_1, S_ischiensis_contig3_9051_1, S_ischiensis_contig33_10424_1, S_ischiensis_contig8_19327_1